Pathway: Methane metabolism - Nocardioides faecalis
KEGG pathway nfc00680
Organism: Nocardioides faecalis (Prokaryotes > Bacteria > Actinomycetota > Nocardioides)
Derived from the reference map by orthology, which does not show that the pathway is active here.
Class: Metabolism > Energy metabolism

Methane is metabolized principally by methanotrophs and methanogens in the global carbon cycle. Methanotrophs consume methane as the only source of carbon, while methanogens produce methane as a metabolic byproduct. Methylotrophs, which are microorganisms that can obtain energy for growth by oxidizing one-carbon compounds, such as methanol and methane, are situated between methanotrophs and methanogens. Methanogens can obtain energy for growth by converting a limited number of substrates to methane under anaerobic conditions. Three types of methanogenic pathways are known: CO2 to methane, methanol to methane, and acetate to methane. Methanogens use 2-mercaptoethanesulfonate (CoM; coenzyme M) as the terminal methyl carrier in methanogenesis and have four enzymes for CoM biosynthesis. Coenzyme B-Coenzyme M heterodisulfide reductase (Hdr), requiring for the final reaction steps of methanogenic pathway, is divided into two types: cytoplasmic HdrABC in most methanogens and membrane-bound HdrED in Methanosarcina species. In methanotrophs and methyltrophs methane is oxidized to form formaldehyde, which is at the diverging point for further oxidation to CO2 for energy source and assimilation for biosynthesis. There are three pathways that convert formaldehyde to C2 or C3 compounds: serine pathway, ribulose monophosphate pathway, and xylulose monophosphate pathway. The first two pathways are found in prokaryotes and the third is found in yeast. As a special case of methylotrophs, various amines can be used as carbon sources in trimethylamine metabolism.

## Serine biosynthesis, glycerate-3P => serine (module M00020, complete in this genome)
1. 3-Phospho-D-glycerate => 3-Phosphonooxypyruvate. 3-Phospho-D-glycerate + NAD+ <=> 3-Phosphonooxypyruvate + NADH + H+ (R01513, EC 1.1.1.95). Catalysed by D-3-phosphoglycerate dehydrogenase / 2-oxoglutarate reductase: serA (KG111_04570).
2. 3-Phosphonooxypyruvate => O-Phospho-L-serine. O-Phospho-L-serine + 2-Oxoglutarate <=> 3-Phosphonooxypyruvate + L-Glutamate (R04173, EC 2.6.1.52). Catalysed by phosphoserine aminotransferase: KG111_02435.
3. O-Phospho-L-serine => L-Serine. O-Phospho-L-serine + H2O <=> L-Serine + Orthophosphate (R00582, EC 3.1.3.3). Catalysed by phosphoserine phosphatase: serB (KG111_08980).

## F420 biosynthesis, archaea (module M00378, partly present)
1. 5-Amino-6-(1-D-ribitylamino)uracil => 5-Amino-5-(4-hydroxybenzyl)-6-(D-ribitylimino)-5,6-dihydrouracil. Reaction R12161. No gene is listed for this step.
2. 5-Amino-5-(4-hydroxybenzyl)-6-(D-ribitylimino)-5,6-dihydrouracil => 7,8-Didemethyl-8-hydroxy-5-deazariboflavin. Reaction R12162. No gene is listed for this step.
3. New starting compound: (2S)-2-Phospholactate => (2S)-Lactyl-2-diphospho-5'-guanosine. (2S)-2-Phospholactate + GTP <=> (2S)-Lactyl-2-diphospho-5'-guanosine + Diphosphate (R09397, EC 2.7.7.68). Catalysed by 2-phospho-L-lactate/phosphoenolpyruvate guanylyltransferase: cofC (KG111_05145).
4. (2S)-Lactyl-2-diphospho-5'-guanosine + 7,8-Didemethyl-8-hydroxy-5-deazariboflavin => Coenzyme F420-0. 7,8-Didemethyl-8-hydroxy-5-deazariboflavin + (2S)-Lactyl-2-diphospho-5'-guanosine <=> Coenzyme F420-0 + GMP (R09398, EC 2.7.8.28). Catalysed by LPPG:FO 2-phospho-L-lactate transferase: KG111_04145.
5. Coenzyme F420-0 => Coenzyme F420-1. Coenzyme F420-0 + GTP + L-Glutamate <=> Coenzyme F420-1 + GDP + Orthophosphate (R09399, EC 6.3.2.31). Catalysed by dehydro coenzyme F420 reductase / coenzyme F420-0:L-glutamate ligase / coenzyme F420-1:gamma-L-glutamate ligase: cofE (KG111_04140).
6. Coenzyme F420-1 => Coenzyme F420. Coenzyme F420-1 + GTP + L-Glutamate <=> Coenzyme F420 + GDP + Orthophosphate (R09400, EC 6.3.2.34). Catalysed by dehydro coenzyme F420 reductase / coenzyme F420-0:L-glutamate ligase / coenzyme F420-1:gamma-L-glutamate ligase: cofE.

## Formaldehyde assimilation, ribulose monophosphate pathway (module M00345, partly present)
1. D-Ribulose 5-phosphate + Formaldehyde => D-arabino-Hex-3-ulose 6-phosphate. Reaction R05338. No gene is listed for this step.
2. D-arabino-Hex-3-ulose 6-phosphate => D-Fructose 6-phosphate. Reaction R05339. No gene is listed for this step.
3. D-Fructose 6-phosphate => D-Fructose 1,6-bisphosphate. ATP + D-Fructose 6-phosphate <=> ADP + D-Fructose 1,6-bisphosphate (R00756, EC 2.7.1.11). Catalysed by ATP-dependent phosphofructokinase / diphosphate-dependent phosphofructokinase: KG111_10985.
4. D-Fructose 1,6-bisphosphate <=> D-Glyceraldehyde 3-phosphate. D-Fructose 1,6-bisphosphate <=> Glycerone phosphate + D-Glyceraldehyde 3-phosphate (R01068, EC 4.1.2.13). Catalysed by fructose-bisphosphate aldolase, class II: fbaA (KG111_16275).

## Further reactions
- Glycine => L-Serine. 5,10-Methylenetetrahydrofolate + Glycine + H2O <=> Tetrahydrofolate + L-Serine (R00945, EC 2.1.2.1). Catalysed by glycine hydroxymethyltransferase: KG111_07545.
- 2-Phospho-D-glycerate <=> Phosphoenolpyruvate. 2-Phospho-D-glycerate <=> Phosphoenolpyruvate + H2O (R00658, EC 4.2.1.11). Catalysed by enolase 1/2/3: eno (KG111_12675).
- Oxaloacetate => (S)-Malate. (S)-Malate + NAD+ <=> Oxaloacetate + NADH + H+ (R00342, EC 1.1.1.37). Catalysed by malate dehydrogenase: KG111_14465.
- L-Malyl-CoA => Glyoxylate. L-Malyl-CoA <=> Acetyl-CoA + Glyoxylate (R00473, EC 4.1.3.24). Catalysed by malyl-CoA/(S)-citramalyl-CoA lyase: KG111_16475.
- Acetate <=> Acetyl phosphate. ATP + Acetate <=> ADP + Acetyl phosphate (R00315, EC 2.7.2.1). Catalysed by acetate kinase: KG111_04030.
- Acetate <=> Acetyl-CoA. ATP + Acetate + CoA <=> AMP + Diphosphate + Acetyl-CoA (R00235, EC 6.2.1.1). Catalysed by acetyl-CoA synthetase: acs (KG111_00625).
- (2R)-3-Sulfolactate => 3-Sulfopyruvate. (2R)-3-Sulfolactate + NAD+ <=> 3-Sulfopyruvate + NADH + H+ (R07136, EC 1.1.1.37). Catalysed by malate dehydrogenase: KG111_14465.
- D-Fructose 1,6-bisphosphate => D-Fructose 6-phosphate. D-Fructose 1,6-bisphosphate + H2O <=> D-Fructose 6-phosphate + Orthophosphate (R00762, EC 3.1.3.11). Catalysed by fructose-1,6-bisphosphatase II: glpX (KG111_14935).
- L-Serine => 5,10-Methylenetetrahydromethanopterin. L-Serine + 5,6,7,8-Tetrahydromethanopterin <=> 5,10-Methylenetetrahydromethanopterin + Glycine + H2O (R09099, EC 2.1.2.1). Catalysed by glycine hydroxymethyltransferase: KG111_07545.
- 2-Phospho-D-glycerate <=> 3-Phospho-D-glycerate (R01518, EC 5.4.2.11). Catalysed by 2,3-bisphosphoglycerate-dependent phosphoglycerate mutase: KG111_15290.
- Phosphoenolpyruvate => Enolpyruvoyl-2-diphospho-5'-guanosine. Phosphoenolpyruvate + GTP <=> Enolpyruvoyl-2-diphospho-5'-guanosine + Diphosphate (R12646, EC 2.7.7.105). Catalysed by 2-phospho-L-lactate/phosphoenolpyruvate guanylyltransferase: cofC.
- Enolpyruvoyl-2-diphospho-5'-guanosine + 7,8-Didemethyl-8-hydroxy-5-deazariboflavin => Dehydro coenzyme F420-0. Enolpyruvoyl-2-diphospho-5'-guanosine + 7,8-Didemethyl-8-hydroxy-5-deazariboflavin <=> GMP + Dehydro coenzyme F420-0 (R12648, EC 2.7.8.28). Catalysed by LPPG:FO 2-phospho-L-lactate transferase: KG111_04145.
- Dehydro coenzyme F420-0 => Coenzyme F420-0. Coenzyme F420-0 + FMN <=> Dehydro coenzyme F420-0 + Reduced FMN (R12720, EC 1.3.8.17). Catalysed by dehydro coenzyme F420 reductase / coenzyme F420-0:L-glutamate ligase / coenzyme F420-1:gamma-L-glutamate ligase: cofE.

## Modules complete in this genome
- Serine biosynthesis, glycerate-3P => serine (M00020)
